Lysine metabolism in Salinispira pacifica L21 RPul D2
Subsystem of EMBL GEMs Salinispira pacifica L21 RPul D2, a genome-scale metabolic model of Salinispira pacifica L21 RPul D2. It holds 6 reactions and 3 genes.
The model file names no subsystems; reactions are grouped by the subsystem or pathway that their identifiers have in BiGG, VMH, KEGG or MetaCyc, so a group may be only a fragment of its pathway.

1. Lysine oxygenase, EC 1.13.12.2
   L-Lysine + O2 → CO2 + H+ + H2O + 5-Aminopentanamide  (cytosol)

2. APENTAMAH, EC 3.5.1.30
   H2O + 5-Aminopentanamide → 5-Aminopentanoate + Ammonia  (cytosol)
   Genes: WP_024267992.1

3. 5-aminopentanoate:2-oxoglutarate aminotransferase, EC 2.6.1.48
   2-Oxoglutarate + 5-Aminopentanoate ⇌ L-Glutamate + 5-Oxopentanoate  (cytosol)

4. Glutarate-semialdehyde:NAD+ oxidoreductase, EC 1.2.1.20
   H2O + NAD+ + 5-Oxopentanoate → 2 H+ + NADH + Glutarate  (cytosol)
   Genes: WP_024268414.1

5. Glutaryl-CoA synthetase, EC 6.2.1.6
   ATP + CoA + Glutarate → ADP + Phosphate + Glutaryl-CoA  (cytosol)
   Genes: WP_024269119.1

6. Glutaryl-CoA dehydrogenase (citosol), EC 1.3.99.7
   FAD + H+ + Glutaryl-CoA → Crotonoyl-CoA + CO2 + FADH2  (cytosol)

Genes: WP_024267992.1, WP_024269119.1, WP_024268414.1